Pyridoxal 5'-phosphate salvage in Lwoffella lincolnii

Class: Cofactor metabolism. Proteins placed by automatic annotation (unreviewed entries).

Sub-pathway: pyridoxal 5'-phosphate from pyridoxine 5'-phosphate
Step 1 of 1: pyridoxal 5'-phosphate synthase (EC 1.4.3.5). Genes: pdxH (B0682_01275, A0A1T0CKT9)
  pyridoxine 5'-phosphate + O2 = pyridoxal 5'-phosphate + H2O2 [RHEA:15149]
  pyridoxamine 5'-phosphate + O2 + H2O = pyridoxal 5'-phosphate + H2O2 + NH4(+) [RHEA:15817]
